A KEGG organism pathway
Organism: Chaetura pelagica (chimney swift) (Eukaryotes > Animals > Birds > other Neoaves)
Projected from a reference pathway through KEGG orthologs, so not all of it need apply to this organism.

## Interactions and regulation (reference wiring, genes placed by orthology)
  PTCH1/PTCH2 inhibits SMO.
  GPR161 activates 3',5'-Cyclic AMP.
  3',5'-Cyclic AMP activates PRKACB.
  PRKACB binds CSNK1A1 group (CSNK1A1, CSNK1G3, CSNK1G1, CSNK1G2, CSNK1D, CSNK1E) and GSK3B.
  PRKACB activates GLI1/GLI2/GLI3 by phosphorylation.
  GLI1/GLI2/GLI3 binds SUFU and KIF7.
  IHH/SHH binds DISP1.
  HHATL inhibits HHAT.
  IQCE binds the complex of EFCAB7 + EVC/EVC2.
  The complex of 104386551 [ARRB] + KIF3A activates GLI1/GLI2/GLI3.
  KIF3A binds 104386551 [ARRB].
  104386551 [ARRB] binds GPR161.
  HHIP inhibits IHH/SHH.
  IHH/SHH activates PTCH1/PTCH2 and LRP2/BOC/CDON.
  PTCH1/PTCH2 binds LRP2/BOC/CDON.
  MGRN1 inhibits SMO.
  MOSMO inhibits SMO.
  EVC/EVC2 binds SMO.
  SMO inhibits PRKACB.
  SMO binds 104386551 [ARRB].
  GRK3/104386421 [ADRBK] binds CSNK1A1 group.
  GRK3/104386421 [ADRBK] activates SMO.
  CSNK1A1 group activates SMO by phosphorylation.
  GLI1/GLI2/GLI3 represses expression of GLI1/GLI2/GLI3, PTCH1/PTCH2, HHIP, CCND1/CCND2 and BCL2.
  CUL1 binds FBXW11/BTRC.
  The complex of CUL1 + FBXW11/BTRC ubiquitinates GLI1/GLI2/GLI3.
  SMURF1/SMURF2 ubiquitinates PTCH1/PTCH2.
  The complex of CUL3 + SPOPL/SPOP ubiquitinates SUFU.
  CUL3 binds SPOPL/SPOP.
  The complex of SPOPL/SPOP + CUL3 ubiquitinates GLI1/GLI2/GLI3.
  GLI1/GLI2/GLI3 induces expression of GLI1/GLI2/GLI3, PTCH1/PTCH2, HHIP, CCND1/CCND2 and BCL2.

## Genes
  PTCH1 (104389116): protein patched homolog 1 [K06225]
  PTCH2 (104396699): protein patched homolog 2 [K11101]
  SMO (104387574): LOW QUALITY PROTEIN: smoothened homolog [K06226]
  GPR161 (104392070): G-protein coupled receptor 161 [K08439]
  PRKACB (104396726): cAMP-dependent protein kinase catalytic subunit beta isoform X1 [K04345; EC 2.7.11.11]
  CSNK1A1 (104392635): casein kinase I isoform alpha [K08957; EC 2.7.11.1]
  CSNK1G3 (104391226): casein kinase I isoform gamma-3 isoform X1 [K08958; EC 2.7.11.1]
  CSNK1G1 (104396115): casein kinase I isoform gamma-1 isoform X1 [K08958; EC 2.7.11.1]
  CSNK1G2 (104388064): casein kinase I isoform gamma-2 [K08958; EC 2.7.11.1]
  CSNK1D (104398529): casein kinase I isoform delta isoform X1 [K08959; EC 2.7.11.1]
  CSNK1E (104394025): casein kinase I isoform epsilon [K08960; EC 2.7.11.1]
  GSK3B (104389283): glycogen synthase kinase-3 beta [K03083; EC 2.7.11.26]
  GLI1 (104397496): zinc finger protein GLI1 [K16797]
  GLI2 (104387311): LOW QUALITY PROTEIN: zinc finger protein GLI2 [K16798]
  GLI3 (104392160): transcriptional activator GLI3 isoform X1 [K06230]
  SUFU (104390880): suppressor of fused homolog [K06229]
  KIF7 (104394468): kinesin-like protein KIF7 [K18806]
  HHIP (104398845): hedgehog-interacting protein [K06231]
  CCND1 (104397465): G1/S-specific cyclin-D1 [K04503]
  CCND2 (104397228): G1/S-specific cyclin-D2 [K10151]
  BCL2 (104391630): apoptosis regulator Bcl-2 [K02161]
  CUL1 (104392173): cullin-1 [K03347]
  FBXW11 (104395724): F-box/WD repeat-containing protein 11 [K03362]
  BTRC (104390874): F-box/WD repeat-containing protein 1A [K03362]
  HHAT (104391675): protein-cysteine N-palmitoyltransferase HHAT [K24678; EC 2.3.1.-]
  HHATL (104386037): protein-cysteine N-palmitoyltransferase HHAT-like protein isoform X1 [K24679]
  SHH (104397125): sonic hedgehog protein [K11988]
  IHH (104387494): indian hedgehog protein [K11989]
  DISP1 (104386195): protein dispatched homolog 1 [K24680]
  SCUBE2 (104385775): signal peptide, CUB and EGF-like domain-containing protein 2 [K24706]
  BOC (104389274): brother of CDO isoform X1 [K20020]
  CDON (104398047): cell adhesion molecule-related/down-regulated by oncogenes [K20033]
  LRP2 (104387374): low-density lipoprotein receptor-related protein 2 [K06233]
  MOSMO (104393793): uncharacterized protein C16orf52 homolog [K23663]
  MGRN1 (104386843): E3 ubiquitin-protein ligase MGRN1 [K10604; EC 2.3.2.27]
  SMURF1 (104385284): E3 ubiquitin-protein ligase SMURF1 [K04678; EC 2.3.2.26]
  SMURF2 (104393216): E3 ubiquitin-protein ligase SMURF2 [K04678; EC 2.3.2.26]
  104386421: beta-adrenergic receptor kinase 1 [K00910; EC 2.7.11.15]
  GRK3 (104388049): beta-adrenergic receptor kinase 2 [K00910; EC 2.7.11.15]
  EVC (104393630): ellis-van Creveld syndrome protein [K19605]
  EVC2 (104393601): limbin [K19608]
  EFCAB7 (104397944): EF-hand calcium-binding domain-containing protein 7 [K23852]
  IQCE (104385274): IQ domain-containing protein E [K24677]
  104386551: beta-arrestin-1 [K04439]
  KIF3A (104391891): kinesin-like protein KIF3A [K10394]
  CUL3 (104392243): cullin-3 [K03869]
  SPOPL (104391138): speckle-type POZ protein-like isoform X1 [K10523]
  SPOP (104391704): speckle-type POZ protein [K10523]

This pathway is Hedgehog signaling pathway - Chaetura pelagica (chimney swift).
KEGG pathway cpea04340
Class: Environmental Information Processing > Signal transduction
